Organism: Thermomonas brevis. Proteins placed by automatic annotation (unreviewed entries).

Sub-pathway: L-histidine from 5-phospho-alpha-D-ribose 1-diphosphate
Step 1 of 9: ATP phosphoribosyltransferase (EC 2.4.2.17). Genes: hisG (H9L17_14700, A0A7G9QSR8)
  1-(5-phospho-beta-D-ribosyl)-ATP + diphosphate = 5-phospho-alpha-D-ribose 1-diphosphate + ATP [RHEA:18473]
Step 3 of 9: phosphoribosyl-AMP cyclohydrolase (EC 3.5.4.19); phosphoribosyl-ATP diphosphatase (EC 3.6.1.31). Genes: hisI (H9L17_14735, A0A7G9QSS4)
  1-(5-phospho-beta-D-ribosyl)-5'-AMP + H2O = 1-(5-phospho-beta-D-ribosyl)-5-[(5-phospho-beta-D-ribosylamino)methylideneamino]imidazole-4-carboxamide [RHEA:20049]
  1-(5-phospho-beta-D-ribosyl)-ATP + H2O = 1-(5-phospho-beta-D-ribosyl)-5'-AMP + diphosphate + H(+) [RHEA:22828]
Step 4 of 9: 1-(5-phosphoribosyl)-5-[(5-phosphoribosylamino)methylideneamino]imidazole-4-carboxamide isomerase (EC 5.3.1.16). Genes: hisA (H9L17_14725, A0A7G9QSS2)
  1-(5-phospho-beta-D-ribosyl)-5-[(5-phospho-beta-D-ribosylamino)methylideneamino]imidazole-4-carboxamide = 5-[(5-phospho-1-deoxy-D-ribulos-1-ylimino)methylamino]-1-(5-phospho-beta-D-ribosyl)imidazole-4-carboxamide [RHEA:15469]
Step 5 of 9: imidazole glycerol-phosphate synthase (EC 4.3.2.10). Genes: hisF (H9L17_14730, A0A7G9QSS3)
  5-[(5-phospho-1-deoxy-D-ribulos-1-ylimino)methylamino]-1-(5-phospho-beta-D-ribosyl)imidazole-4-carboxamide + L-glutamine = D-erythro-1-(imidazol-4-yl)glycerol 3-phosphate + 5-amino-1-(5-phospho-beta-D-ribosyl)imidazole-4-carboxamide + L-glutamate + H(+) [RHEA:24793]
Step 5 of 9: imidazole glycerol-phosphate synthase (EC 4.3.2.10); glutaminase (EC 3.5.1.2). Genes: hisH (H9L17_14720, A0A7G9QSS1)
  5-[(5-phospho-1-deoxy-D-ribulos-1-ylimino)methylamino]-1-(5-phospho-beta-D-ribosyl)imidazole-4-carboxamide + L-glutamine = D-erythro-1-(imidazol-4-yl)glycerol 3-phosphate + 5-amino-1-(5-phospho-beta-D-ribosyl)imidazole-4-carboxamide + L-glutamate + H(+) [RHEA:24793]
  L-glutamine + H2O = L-glutamate + NH4(+) [RHEA:15889]
Step 6 of 9: imidazoleglycerol-phosphate dehydratase (EC 4.2.1.19); histidinol-phosphatase (EC 3.1.3.15). Genes: hisB (H9L17_14715, A0A7G9QY28)
  D-erythro-1-(imidazol-4-yl)glycerol 3-phosphate = 3-(imidazol-4-yl)-2-oxopropyl phosphate + H2O [RHEA:11040]
  L-histidinol phosphate + H2O = L-histidinol + phosphate [RHEA:14465]
Step 7 of 9: histidinol-phosphate transaminase (EC 2.6.1.9). Genes: hisC (H9L17_14710, A0A7G9QSS0), hisC (H9L17_00015, A0A7G9QTE4)
  L-histidinol phosphate + 2-oxoglutarate = 3-(imidazol-4-yl)-2-oxopropyl phosphate + L-glutamate [RHEA:23744]
Step 9 of 9: histidinol dehydrogenase (EC 1.1.1.23). Genes: hisD (H9L17_14705, A0A7G9QSR9)
  L-histidinol + 2 NAD(+) + H2O = L-histidine + 2 NADH + 3 H(+) [RHEA:20641]

Pathway: L-histidine biosynthesis (amino-acid biosynthesis) in Thermomonas brevis.
